Organism: Setaria viridis
Source: MapMan bin assignment (PLAZA 5.0)

Helicase component eIF4A3 (1):
LOC117841687

Component Magoh (2):
LOC117846043, LOC117860957

Component Y14 (3):
LOC117835110, LOC117858055, LOC117848734

Component CASC3 (3):
- LOC117855004 (protein MLN51 homolog)
- LOC117859240 (protein MLN51 homolog)
- LOC117848606 (protein MLN51 homolog)

MapMan bin: Protein biosynthesis > mRNA quality control > Exon Junction complex (EJC) > core components
Identifier: 17.3.1.1
Parent bin: Protein biosynthesis > mRNA quality control > Exon Junction complex (EJC)
Child terms with annotated genes: Protein biosynthesis > mRNA quality control > Exon Junction complex (EJC) > core components > helicase component eIF4A3 (1); Protein biosynthesis > mRNA quality control > Exon Junction complex (EJC) > core components > component Magoh (2); Protein biosynthesis > mRNA quality control > Exon Junction complex (EJC) > core components > component Y14 (3); Protein biosynthesis > mRNA quality control > Exon Junction complex (EJC) > core components > component CASC3 (3)
